Oxidative phosphorylation - Gossypium arboreum (tree cotton)
KEGG pathway gab00190
Organism: Gossypium arboreum (tree cotton) (Eukaryotes > Plants > Eudicots > Mallow family)
Derived from the reference map by orthology, which does not show that the pathway is active here.
Class: Metabolism > Energy metabolism

Reactions
* Succinate + Quinone => Fumarate + Hydroquinone. Quinone + Succinate <=> Hydroquinone + Fumarate (R02164, EC 1.3.5.1). Catalysed by succinate dehydrogenase (ubiquinone) flavoprotein subunit: 108474320, 108479251; succinate dehydrogenase (ubiquinone) iron-sulfur subunit: 108453042, 108458328, 108478243; succinate dehydrogenase (ubiquinone) cytochrome b560 subunit: 108458623, sdh3 (33134349); succinate dehydrogenase (ubiquinone) subunit 4: sdh4 (33134361).
* Ubiquinone + NADH + H+ => Ubiquinol + NAD+. Ubiquinone + NADH + H+ + 4 H+ <=> Ubiquinol + NAD+ + 4 H+ (R11945, EC 7.1.1.2). Catalysed by NADH-ubiquinone oxidoreductase chain 1: nad1 (33134351); NADH-ubiquinone oxidoreductase chain 2: nad2 (33134422); NADH-ubiquinone oxidoreductase chain 3: 128285190, nad3 (33134407); NADH-ubiquinone oxidoreductase chain 4: 128284183, nad4 (33134356), nad4 (33134387); NADH-ubiquinone oxidoreductase chain 4L: nad4L (33134397); NADH-ubiquinone oxidoreductase chain 5: nad5 (33134350); NADH-ubiquinone oxidoreductase chain 6: nad6 (33134352); NADH dehydrogenase (ubiquinone) Fe-S protein 1: 108454505, 108463933; NADH dehydrogenase (ubiquinone) Fe-S protein 2: nad7 (33134378); NADH dehydrogenase (ubiquinone) Fe-S protein 3: 128284182, nad9 (33134357), nad9 (33134419); NADH dehydrogenase (ubiquinone) Fe-S protein 7: 108484576, 108485792; NADH dehydrogenase (ubiquinone) Fe-S protein 8: 108464202, 108474732; NADH dehydrogenase (ubiquinone) flavoprotein 1: 108469866, 108479437; NADH dehydrogenase (ubiquinone) flavoprotein 2: 108467496, 108487156; NAD(P)H-quinone oxidoreductase subunit 1: ndhA (11540320); NAD(P)H-quinone oxidoreductase subunit 2: 108466435, ndhB (11540259), ndhB (11540328), 128288921; NAD(P)H-quinone oxidoreductase subunit 3: ndhC (11540226); NAD(P)H-quinone oxidoreductase subunit 4: 108484779, ndhD (11540267); NAD(P)H-quinone oxidoreductase subunit 4L: ndhE (11540315); NAD(P)H-quinone oxidoreductase subunit 5: ndhF (11540271); NAD(P)H-quinone oxidoreductase subunit 6: ndhG (11540326); NAD(P)H-quinone oxidoreductase subunit H: ndhH (11540312), 128288643, 128288778; NAD(P)H-quinone oxidoreductase subunit I: ndhI (11540323); NAD(P)H-quinone oxidoreductase subunit J: ndhJ (11540223); NAD(P)H-quinone oxidoreductase subunit K: ndhK (11540224).
* Ubiquinone + Succinate <=> Ubiquinol + Fumarate (R13223, EC 1.3.5.1). Catalysed by succinate dehydrogenase (ubiquinone) flavoprotein subunit: 108474320, 108479251; succinate dehydrogenase (ubiquinone) iron-sulfur subunit: 108453042, 108458328, 108478243.

Other genes on the map
* 108473783: cytochrome b-c1 complex subunit Rieske-4, mitochondrial-like [K00411; EC 7.1.1.8]
* 108483780: cytochrome b-c1 complex subunit Rieske-4, mitochondrial-like [K00411; EC 7.1.1.8]
* 108480893: ubiquinol-cytochrome c reductase cytochrome b subunit [K00412]
* cob (33134364): ubiquinol-cytochrome c reductase cytochrome b subunit [K00412]
* 108476806: cytochrome b-c1 complex subunit 7-2, mitochondrial-like [K00417]
* 108457475: soluble inorganic pyrophosphatase 4 isoform X1 [K01507; EC 3.6.1.1]
* 108457867: soluble inorganic pyrophosphatase 4-like [K01507; EC 3.6.1.1]
* 108458027: soluble inorganic pyrophosphatase 6, chloroplastic-like [K01507; EC 3.6.1.1]
* 108460210: soluble inorganic pyrophosphatase 1 [K01507; EC 3.6.1.1]
* 108461116: soluble inorganic pyrophosphatase 6, chloroplastic-like [K01507; EC 3.6.1.1]
* 108466479: soluble inorganic pyrophosphatase 1 [K01507; EC 3.6.1.1]
* 108470295: soluble inorganic pyrophosphatase 1-like [K01507; EC 3.6.1.1]
* 108477221: soluble inorganic pyrophosphatase-like [K01507; EC 3.6.1.1]
* 108478701: soluble inorganic pyrophosphatase 1-like [K01507; EC 3.6.1.1]
* 108479346: soluble inorganic pyrophosphatase 6, chloroplastic-like [K01507; EC 3.6.1.1]
* 108451810: ATPase 9, plasma membrane-type [K01535; EC 7.1.2.1]
* 108456894: plasma membrane ATPase 1-like [K01535; EC 7.1.2.1]
* 108463776: plasma membrane ATPase 4 [K01535; EC 7.1.2.1]
* 108470022: plasma membrane ATPase 4 [K01535; EC 7.1.2.1]
* 108473614: plasma membrane ATPase 4 isoform X1 [K01535; EC 7.1.2.1]
* 108477861: ATPase 11, plasma membrane-type-like [K01535; EC 7.1.2.1]
* 108482960: ATPase 11, plasma membrane-type [K01535; EC 7.1.2.1]
* 108485387: ATPase 9, plasma membrane-type-like [K01535; EC 7.1.2.1]
* 108486256: plasma membrane ATPase 4-like isoform X1 [K01535; EC 7.1.2.1]
* 108488349: ATPase 9, plasma membrane-type-like [K01535; EC 7.1.2.1]
* 108489103: ATPase 10, plasma membrane-type [K01535; EC 7.1.2.1]
* atpI (11540207): ATP synthase CF0 A subunit [K02108]
* 108458617: putative ATP synthase protein YMF19 [K02109]
* 108459034: ATP synthase subunit b', chloroplastic [K02109]
* atpF (11540208): ATP synthase CF0 B subunit [K02109]
* atp8 (33134401): ATPase subunit 8 [K02109]
* atpH (11540282): ATP synthase CF0 C subunit [K02110]
* 108484829: ATP synthase subunit alpha, chloroplastic-like [K02111; EC 7.1.2.2, 7.2.2.1]
* atpA (11540284): ATP synthase alpha subunit [K02111; EC 7.1.2.2, 7.2.2.1]
* 108458532: ATP synthase subunit beta, chloroplastic-like [K02112; EC 7.1.2.2, 7.2.2.1]
* atpB (11540296): ATP synthase CF1 beta subunit [K02112; EC 7.1.2.2, 7.2.2.1]
* 128288353: F-type H+/Na+-transporting ATPase subunit beta [K02112; EC 7.1.2.2, 7.2.2.1]
* 108477354: ATP synthase delta chain, chloroplastic [K02113]
* 108480261: ATP synthase subunit delta, chloroplastic-like [K02113]
* 108480271: ATP synthase subunit delta, chloroplastic-like [K02113]
* atpE (11540295): ATP synthase CF1 epsilon subunit [K02114]
* 128285342: ATP synthase epsilon chain, chloroplastic-like [K02114]
* 128289160: ATP synthase epsilon chain, chloroplastic [K02114]
* 108481990: ATP synthase gamma chain, chloroplastic-like [K02115]
* 108485553: ATP synthase gamma chain, chloroplastic [K02115]
* atp6 (33134398): F-type H+-transporting ATPase subunit a [K02126]
* atp9 (33134404): F-type H+-transporting ATPase subunit c [K02128]
* 108477463: F-type H+-transporting ATPase subunit alpha [K02132]
* atp1 (33134413): F-type H+-transporting ATPase subunit alpha [K02132]
* 108460208: ATP synthase subunit beta, mitochondrial [K02133; EC 7.1.2.2]
* 108460244: ATP synthase subunit beta, mitochondrial-like isoform X1 [K02133; EC 7.1.2.2]
* 108477061: ATP synthase subunit epsilon, mitochondrial isoform X2 [K02135]
* 108479732: F-type H+-transporting ATPase subunit O [K02137]
* 108458192: ATP synthase subunit d, mitochondrial-like [K02138]
* 108480377: ATP synthase subunit d, mitochondrial [K02138]
* 108456690: uncharacterized protein LOC108456690 isoform X1 [K02140]
* 108486769: uncharacterized protein LOC108486769 [K02140]
* 108457908: V-type proton ATPase subunit H-like [K02144]
* 108452965: V-type proton ATPase catalytic subunit A [K02145; EC 7.1.2.2]
* 108489074: V-type proton ATPase catalytic subunit A [K02145; EC 7.1.2.2]
* 108454319: V-type proton ATPase subunit d2 [K02146]
* 108457645: V-type proton ATPase subunit C [K02148]
* 108471116: V-type proton ATPase subunit C-like [K02148]
* 108470588: V-type proton ATPase subunit D-like [K02149]
* 108467927: V-type proton ATPase subunit F-like [K02151]
* 108458204: V-type proton ATPase subunit G1-like [K02152]
* 108450811: V-type proton ATPase subunit e1-like [K02153]
* 108468050: V-type proton ATPase subunit e1 [K02153]
* 108463966: V-type proton ATPase subunit a3 [K02154]
* 108457521: V-type proton ATPase subunit c2 [K02155]
* 108464617: V-type proton ATPase 16 kDa proteolipid subunit-like [K02155]
* 108470874: V-type proton ATPase subunit c2 [K02155]
* 108486108: cytochrome c oxidase subunit 1 [K02256; EC 7.1.1.9]
* cox1 (33134359): cytochrome c oxidase subunit 1 [K02256; EC 7.1.1.9]
* 108457489: protoheme IX farnesyltransferase, mitochondrial isoform X1 [K02257; EC 2.5.1.141]
* 108461110: cytochrome c oxidase assembly protein COX15 [K02259; EC 1.17.99.9]
* 108459661: cytochrome c oxidase assembly protein subunit 17 [K02260]
* cox2 (33134367): cytochrome c oxidase subunit 2 [K02261]
* cox3 (33134360): cytochrome c oxidase subunit 3 [K02262]
* 108453336: cytochrome c oxidase subunit 6b-1-like [K02267]
* 108454304: cytochrome c oxidase subunit 6b-2 [K02267]
* 108465135: cytochrome c oxidase subunit 6b-2 [K02267]
* 108450066: internal alternative NAD(P)H-ubiquinone oxidoreductase A2, mitochondrial-like [K03885; EC 1.6.5.9]
* 108454031: internal alternative NAD(P)H-ubiquinone oxidoreductase A1, mitochondrial-like [K03885; EC 1.6.5.9]
* 108460660: external alternative NAD(P)H-ubiquinone oxidoreductase B1, mitochondrial [K03885; EC 1.6.5.9]
* 108484233: external alternative NAD(P)H-ubiquinone oxidoreductase B2, mitochondrial-like [K03885; EC 1.6.5.9]
* 108485520: internal alternative NAD(P)H-ubiquinone oxidoreductase A1, mitochondrial-like [K03885; EC 1.6.5.9]
* 108488791: external alternative NAD(P)H-ubiquinone oxidoreductase B2, mitochondrial [K03885; EC 1.6.5.9]
* 108476871: NADH dehydrogenase [ubiquinone] iron-sulfur protein 4, mitochondrial-like [K03937]
* 108461858: NADH dehydrogenase (ubiquinone) Fe-S protein 6 [K03939]
* 108487400: NADH dehydrogenase (ubiquinone) 1 alpha subcomplex subunit 1 [K03945]
* 108454341: probable NADH dehydrogenase [ubiquinone] 1 alpha subcomplex subunit 5, mitochondrial [K03949]
* 108480417: NADH dehydrogenase (ubiquinone) 1 alpha subcomplex subunit 6 [K03950]
* 108489651: NADH dehydrogenase (ubiquinone) 1 alpha subcomplex subunit 9 [K03953]
* 108483800: acyl carrier protein 2, mitochondrial-like [K03955]
* 108487120: NADH dehydrogenase [ubiquinone] 1 beta subcomplex subunit 7-like [K03963]
* 108461970: NADH dehydrogenase [ubiquinone] 1 beta subcomplex subunit 10-B-like [K03966]
* 108458280: cytochrome c [K08738]
* 108474462: cytochrome c [K08738]
* 108454081: NADH dehydrogenase (ubiquinone) 1 alpha subcomplex subunit 12 [K11352]
* 108465618: NADH dehydrogenase [ubiquinone] 1 alpha subcomplex subunit 13-B-like [K11353]

Modules complete in this genome
* NADH:ubiquinone oxidoreductase, mitochondria (M00142)
* NADH dehydrogenase (ubiquinone) Fe-S protein/flavoprotein complex, mitochondria (M00143)
* NAD(P)H:quinone oxidoreductase, chloroplasts and cyanobacteria (M00145)
* Succinate dehydrogenase (ubiquinone) (M00148)
* Cytochrome bc1 complex respiratory unit (M00151)
* F-type ATPase, prokaryotes and chloroplasts (M00157)
